Organism: Heterocephalus glaber
Source: Rat Genome Database Pathway Ontology annotations
Evidence codes: ISO sequence orthology

Genes annotated directly (7):
- Uap1 (UDP-N-acetylglucosamine pyrophosphorylase 1): ISO PMID:15466941
- Ogt (O-linked N-acetylglucosamine (GlcNAc) transferase): ISO PMID:15466941; ISO PMID:18445751
- Gfpt1 (glutamine--fructose-6-phosphate transaminase 1): ISO PMID:10898949; ISO PMID:15466941
- Pgm3 (phosphoglucomutase 3): ISO PMID:15466941
- Gpi (glucose-6-phosphate isomerase): ISO PMID:15466941
- Oga (O-GlcNAcase): ISO PMID:18445751
- Gnpnat1 (glucosamine-phosphate N-acetyltransferase 1): ISO PMID:15466941

Pathway: hexosamine biosynthetic pathway
The formation of nucleotide hexosamines, primarily UDP-N-acetylglucosamine, constitutes the final step in the hexosamine biosynthetic pathway which provides substrates for the O-linked glycosylation of proteins. Glycoproteins that are either secreted from the cell or inserted into the plasma membrane undergo N-linked glycosylation. The O-linked glycosylation of nuclear and/or cytosolic proteins confers a signaling dimension to the hexosamine biosynthetic pathway.
Identifier: PW:0000559
Parent terms: is a glucose conversion pathway; is a hexosamine metabolic pathway
